Wdfy3
Organism: Mus musculus (translated from human by orthology)
Identifier: Q6VNB8
Protein name: WD repeat and FYVE domain-containing protein 3

Regulation collected from pathway and interaction resources:
Sqstm1 (Sequestosome-1) activates Wdfy3 [BioGRID, HINT, InnateDB, IntAct, SIGNOR; PMID 20971078, 20168092, 20417604]
Binding partners, no direction known: Gabarapl1 [ELM, IntAct, Lit-BM-17; PMID 24668264]; Gabarapl2 [ELM, IntAct, Lit-BM-17; PMID 24668264]; Map1lc3b [HINT, InnateDB, IntAct; PMID 18083104, 20417604, 24668264]